Pathway: Cytoskeleton in muscle cells - Gadus morhua (Atlantic cod)
KEGG pathway gmh04820
Organism: Gadus morhua (Atlantic cod) (Eukaryotes > Animals > Fishes > other Teleostei)
The steps and any description are KEGG's general ones. This genome's genes are matched to them by orthology.
Class: Cellular Processes > Cell motility

## Genes
atp1a3b (115553528): sodium/potassium-transporting ATPase subunit alpha-3 isoform X1 [K01539; EC 7.2.2.13]
eno3 (115529554): (RefSeq) beta-enolase [K01689; EC 4.2.1.11]
eno1a (115553474): (RefSeq) alpha-enolase isoform X1 [K01689; EC 4.2.1.11]
eno2 (115553962): (RefSeq) gamma-enolase [K01689; EC 4.2.1.11]
fmn2b (115531344): formin 2 [K02184]
fmn2a (115559849): formin 2 [K02184]
daam1b (115534003): dishevelled associated activator of morphogenesis [K04512]
daam2 (115543680): dishevelled associated activator of morphogenesis [K04512]
115531122: thrombospondin-2-like [K04659]
thbs4b (115542506): thrombospondin-4-B-like [K04659]
thbs4a (115545371): thrombospondin-4-B-like [K04659]
thbs3a (115545944): (RefSeq) thrombospondin-3 [K04659]
comp (115556266): (RefSeq) cartilage oligomeric matrix protein [K04659]
thbs2a (115559600): (RefSeq) thrombospondin-2 isoform X1 [K04659]
dcn (115531962): decorin [K04660]
lama2 (115534499): laminin, alpha 1/2 [K05637]
lama1 (115537499): laminin, alpha 1/2 [K05637]
115537346: actin, cytoplasmic 1-like [K05692]
actg1 (115539010): (RefSeq) actin, cytoplasmic 2 [K05692]
actb1 (115540271): actin, cytoplasmic 1-like [K05692]
vclb (115530832): vinculin [K05700]
115559956: vinculin [K05700]
fn1a (115532762): fibronectin-like [K05717]
fn1b (115558472): fibronectin-like isoform X1 [K05717]
itgb1 (115537051): (RefSeq) integrin beta-1 isoform X1 [K05719]
115548772: integrin beta-1-like [K05719]
myl1 (115533208): myosin light chain 1 [K05738]
diaph1 (115552153): diaphanous 1 [K05740]
diaph2 (115552397): diaphanous 2 [K05741]
diaph3 (115558374): diaphanous 3 [K05745]
sptan1 (115542045): spectrin alpha, non-erythrocytic (fodrin) [K06114]
sptbn4b (115528888): spectrin beta, non-erythrocytic 1/4/5 [K06115]
sptbn1 (115539951): spectrin beta, non-erythrocytic 1/4/5 [K06115]
sptbn4a (115546796): spectrin beta, non-erythrocytic 1/4/5 [K06115]
115559640: spectrin beta, non-erythrocytic 1/4/5 [K06115]
115548344: collagen alpha-4(IV) chain-like [K06237]
115548346: collagen alpha-5(IV) chain-like [K06237]
hspg2 (115546717): basement membrane-specific heparan sulfate proteoglycan core protein [K06255]
115543927: dystroglycan 1 [K06265]
dag1 (115557089): dystroglycan 1 [K06265]
tln1 (115542158): talin [K06271]
tln2b (115551230): talin [K06271]
tln2a (115558639): talin [K06271]
zyx (115553795): zyxin [K06273]
itga1 (115541572): (RefSeq) integrin alpha-1 [K06480]
itga2.2 (115554093): (RefSeq) integrin alpha-2 [K06481]
itga3b (115530850): (RefSeq) integrin alpha-3 [K06482]
115548764: integrin alpha-3-like [K06482]
itga5 (115541927): (RefSeq) integrin alpha-5 [K06484]
115543433: integrin alpha-5-like [K06484]
itga6a (115533665): (RefSeq) integrin alpha-6 isoform X1 [K06485]
115549061: integrin alpha-6-like isoform X1 [K06485]
itgav (115560962): (RefSeq) integrin alpha-V isoform X1 [K06487]
itgb3b (115530629): (RefSeq) integrin beta-3 [K06493]
itgb3a (115559050): integrin beta-3-like [K06493]
itgb4 (115530812): (RefSeq) integrin beta-4 isoform X1 [K06525]
itga7 (115557472): (RefSeq) integrin alpha-7 isoform X1 [K06583]
itga8 (115554432): (RefSeq) LOW QUALITY PROTEIN: integrin alpha-8 [K06584]
itga9 (115560030): LOW QUALITY PROTEIN: integrin alpha-9-like [K06585]
itga10 (115553574): (RefSeq) integrin alpha-10 isoform X1 [K06586]
itga11b (115550789): integrin alpha-11-like [K06587]
itga11a (115559021): (RefSeq) integrin alpha-11 isoform X1 [K06587]
itgb5 (115533256): (RefSeq) integrin beta-5 isoform X1 [K06588]
itgb6 (115558492): (RefSeq) integrin beta-6 [K06589]
itgb7 (115557580): (RefSeq) integrin beta-7 [K06590]
115559126: integrin beta-7-like isoform X1 [K06590]
itgb8 (115536040): (RefSeq) integrin beta-8 [K06591]
fbn1 (115559058): fibrillin 1 [K06825]
dsg2l (115548873): desmoglein-1-beta-like [K07597]
dsg2.1 (115555639): desmoglein-2-like [K07597]
115549004: desmocollin-2-like isoform X1 [K07601]
dsc2l (115555564): desmocollin-2-like [K07601]
vim (115537337): (RefSeq) vimentin isoform X1 [K07606]
115549515: vimentin A2-like [K07606]
desma (115533557): desmin [K07610]
ngs (115534641): desmin [K07610]
lmnb1 (115541668): lamin B [K07611]
lmnb2 (115556066): lamin B [K07611]
col9a1c (115536035): collagen alpha-1(IX) chain-like [K08131]
col9a2 (115536171): collagen alpha-2(IX) chain [K08131]
capn3b (115534001): calpain-3-like isoform X1 [K08573; EC 3.4.22.54]
capn3a (115543773): calpain-3-like isoform X1 [K08573; EC 3.4.22.54]
115557626: cysteine and glycine-rich protein [K09377]
csrp3 (115558625): cysteine and glycine-rich protein [K09377]
myl2a (115556977): myosin regulatory light chain 2 [K10351]
myh9b (115531118): myosin-9 isoform X1 [K10352]
115536157: F-actin-capping protein subunit alpha-2-like [K10364]
capza2 (115550426): (RefSeq) F-actin-capping protein subunit alpha-2 [K10364]
capza1b (115551875): F-actin-capping protein subunit alpha-1-like [K10364]
capzb (115557456): (RefSeq) F-actin-capping protein subunit beta isoform X1 [K10365]
115542257: dystrophin [K10366]
tmod1 (115539704): tropomodulin [K10370]
tmod4 (115554780): tropomodulin [K10370]
tmod2 (115558284): tropomodulin [K10370]
tpm1 (115551229): tropomyosin 1 [K10373]
tpma (115558702): tropomyosin 1 [K10373]
tpm2 (115542157): tropomyosin 2 [K10374]
dspa (115549256): desmoplakin [K10381]
pleca (115535560): plectin [K10388]
115554019: plectin [K10388]
115551526: troponin C, skeletal muscle-like [K12042]
115559288: troponin I, fast skeletal muscle-like isoform X1 [K12043]
tnnt3a (115550485): troponin T, fast skeletal muscle isoforms-like isoform X1 [K12046]
mybpc1 (115531852): myosin-binding protein C, slow-type [K12557]
mybpc2b (115531247): myosin-binding protein C, fast-type [K12558]
sgcd (115539005): delta-sarcoglycan [K12563]
sgcg (115561413): gamma-sarcoglycan [K12564]
sgca (115531704): alpha-sarcoglycan [K12565]
sgcb (115555489): beta-sarcoglycan [K12566]
ttn.1 (115560885): LOW QUALITY PROTEIN: titin-like [K12567; EC 2.7.11.1]
ttn.2 (115561597): LOW QUALITY PROTEIN: titin-like [K12567; EC 2.7.11.1]
mybpc3 (115558649): myosin-binding protein C, cardiac-type [K12568]
emd (115553611): emerin [K12569]
115553521: lamin-A-like [K12641]
lmnl3 (115559064): lamin-L(III)-like isoform X1 [K12641]
pkp2 (115541431): plakophilin 2 [K12642]
myl13 (115549550): myosin light chain 3 [K12749]
115532583: myosin light chain 4 [K12750]
myl7 (115554039): myosin regulatory light chain 7 [K12754]
mylpfb (115531088): fast skeletal myosin light chain 2 [K12758]
mylpfa (115537202): fast skeletal myosin light chain 2 [K12758]
115546914: four and a half LIM domains protein 1 [K14365]
fhl1a (115552225): four and a half LIM domains protein 1 [K14365]
fhl2a (115533413): four and a half LIM domains protein 2 [K14380]
sdc4 (115556687): syndecan 4 [K16338]
thbs1b (115534170): thrombospondin-1-like [K16857]
thbs1a (115543658): thrombospondin-1-like [K16857]
fbln2 (115542456): fibulin 1/2 [K17307]
fbln1 (115551074): fibulin 1/2 [K17307]
fbln2 (115557185): fibulin 1/2 [K17307]
obscnb (115548256): (RefSeq) obscurin isoform X1 [K17531; EC 2.7.11.1]
obscna (115555402): obscurin-like [K17531; EC 2.7.11.1]
115549163: myosin-7 [K17751]
neb (115532912): nebulin [K18267]
115534735: nesprin-1 [K19326]
syne1b (115544198): nesprin-1 [K19326]
115541076: helicase SRCAP-like isoform X1 [K19347]
lbr (115538256): Delta14-sterol reductase (lamin-B receptor) [K19532; EC 1.3.1.70]
pdlim5a (115545093): PDZ and LIM domain protein 5 isoform X1 [K19867]
myot (115552444): palladin-like [K19875]
tcap (115538454): (RefSeq) telethonin [K19879]
actn3b (115529771): (RefSeq) alpha-actinin-3 [K21073]
actn2b (115559853): alpha-actinin-2 isoform X1 [K21073]
ankrd1 (115531382): (RefSeq) ankyrin repeat domain-containing protein 1 isoform X1 [K21433]
ankrd1a (115559703): ankyrin repeat domain-containing protein 1-like [K21433]
ankrd2 (115559580): ankyrin repeat domain-containing protein 2-like [K21434]
syne3 (115543880): nesprin-3 [K21761]
mypn (115560097): myopalladin [K22028]
lmod2b (115532574): leiomodin [K22030]
lmod3 (115543915): leiomodin [K22030]
lmod1b (115557766): leiomodin [K22030]
sspn (115551417): sarcospan [K22194]
fbn3 (115555536): fibrillin 2/3 [K23342]
115540147: PDZ and LIM domain protein 1/2/3/4 [K23353]
pdlim2 (115545817): PDZ and LIM domain protein 1/2/3/4 [K23353]
pdlim4 (115546952): PDZ and LIM domain protein 1/2/3/4 [K23353]
115552401: PDZ and LIM domain protein 1/2/3/4 [K23353]
sptbn2 (115547662): spectrin beta, non-erythrocytic 2 [K23932]
115534882: inverted formin-2 [K23958]
inf2 (115543932): inverted formin-2 [K23958]
snta1 (115556957): alpha-syntrophin [K24063]
sntb2 (115551104): beta-syntrophin [K24064]
sntb1 (115553802): beta-syntrophin [K24064]
115542530: myosin heavy chain, fast skeletal muscle-like [K24220]
115542543: myosin heavy chain, fast skeletal muscle-like [K24220]
115542545: myosin heavy chain, fast skeletal muscle-like [K24220]
115535257: four and a half LIM domains protein 3 [K24414]
fhl3a (115545565): four and a half LIM domains protein 3 [K24414]
nrap (115530994): nebulin-related-anchoring protein [K24421]
myom2b (115559016): myomesin-2-like isoform X1 [K24495]
dtna (115548266): dystrobrevin alpha [K26998]
sgce (115535962): epsilon-sarcoglycan [K27061]
sgcz (115539849): zeta-sarcoglycan [K27062]
115550748: LOW QUALITY PROTEIN: filamin-C-like [K27393]
tmem43 (115557444): transmembrane protein 43 [K27488]
